# Phenylalanine, tyrosine and tryptophan biosynthesis - Ferroglobus placidus
KEGG pathway fpl00400
Organism: Ferroglobus placidus (Prokaryotes > Archaea > Methanobacteriota > Ferroglobus)
Projected from a reference pathway through KEGG orthologs, so not all of it need apply to this organism.
Class: Metabolism > Amino acid metabolism

[Tryptophan biosynthesis, chorismate => tryptophan (module M00023, complete in this genome)]
1) Chorismate => Anthranilate. Chorismate + Ammonia <=> Anthranilate + Pyruvate + H2O (R00985, EC 4.1.3.27). Catalysed by anthranilate synthase component I: Ferp_1996; anthranilate synthase component II: Ferp_1997. Alternatively: Chorismate + L-Glutamine <=> Anthranilate + Pyruvate + L-Glutamate (R00986, EC 4.1.3.27). Catalysed by anthranilate synthase component I: Ferp_1996; anthranilate synthase component II: Ferp_1997.
2) Anthranilate <=> N-(5-Phospho-D-ribosyl)anthranilate. N-(5-Phospho-D-ribosyl)anthranilate + Diphosphate <=> Anthranilate + 5-Phospho-alpha-D-ribose 1-diphosphate (R01073, EC 2.4.2.18). Catalysed by anthranilate phosphoribosyltransferase: Ferp_1995.
3) N-(5-Phospho-D-ribosyl)anthranilate <=> 1-(2-Carboxyphenylamino)-1-deoxy-D-ribulose 5-phosphate (R03509, EC 5.3.1.24). Catalysed by phosphoribosylanthranilate isomerase: Ferp_1998.
4) 1-(2-Carboxyphenylamino)-1-deoxy-D-ribulose 5-phosphate <=> Indoleglycerol phosphate. 1-(2-Carboxyphenylamino)-1-deoxy-D-ribulose 5-phosphate <=> Indoleglycerol phosphate + CO2 + H2O (R03508, EC 4.1.1.48). Catalysed by indole-3-glycerol phosphate synthase: Ferp_1994.
5) Indoleglycerol phosphate <=> L-Tryptophan. L-Serine + Indoleglycerol phosphate <=> L-Tryptophan + D-Glyceraldehyde 3-phosphate + H2O (R02722, EC 4.2.1.20). Catalysed by tryptophan synthase alpha chain: Ferp_2000; tryptophan synthase beta chain: Ferp_1999; tryptophan synthase beta chain: Ferp_1322.

[Shikimate pathway, phosphoenolpyruvate + erythrose-4P => chorismate (module M00022, partly present)]
1) Phosphoenolpyruvate + D-Erythrose 4-phosphate => 2-Dehydro-3-deoxy-D-arabino-heptonate 7-phosphate. Reaction R01826. No gene is listed for this step.
2) 2-Dehydro-3-deoxy-D-arabino-heptonate 7-phosphate => 3-Dehydroquinate. Reaction R03083. No gene is listed for this step.
3) 3-Dehydroquinate <=> 3-Dehydroshikimate. 3-Dehydroquinate <=> 3-Dehydroshikimate + H2O (R03084, EC 4.2.1.10). Catalysed by 3-dehydroquinate dehydratase I: Ferp_2250.
4) 3-Dehydroshikimate <=> Shikimate. Shikimate + NADP+ <=> 3-Dehydroshikimate + NADPH + H+ (R02413, EC 1.1.1.25). Catalysed by shikimate dehydrogenase: Ferp_0898.
5) Shikimate => Shikimate 3-phosphate. ATP + Shikimate <=> ADP + Shikimate 3-phosphate (R02412, EC 2.7.1.71). Catalysed by shikimate kinase: Ferp_0005.
6) Shikimate 3-phosphate <=> 5-O-(1-Carboxyvinyl)-3-phosphoshikimate. Phosphoenolpyruvate + Shikimate 3-phosphate <=> Orthophosphate + 5-O-(1-Carboxyvinyl)-3-phosphoshikimate (R03460, EC 2.5.1.19). Catalysed by 3-phosphoshikimate 1-carboxyvinyltransferase: Ferp_1898.
7) 5-O-(1-Carboxyvinyl)-3-phosphoshikimate => Chorismate. 5-O-(1-Carboxyvinyl)-3-phosphoshikimate <=> Chorismate + Orthophosphate (R01714, EC 4.2.3.5). Catalysed by chorismate synthase: Ferp_1899.

[Further reactions]
* Chorismate <=> Prephenate (R01715, EC 5.4.99.5). Catalysed by chorismate mutase / prephenate dehydratase: Ferp_2251.
* Prephenate => Phenylpyruvate. Prephenate <=> Phenylpyruvate + H2O + CO2 (R01373, EC 4.2.1.51). Catalysed by chorismate mutase / prephenate dehydratase: Ferp_2251.
* Phenylpyruvate <=> L-Phenylalanine. L-Phenylalanine + 2-Oxoglutarate <=> Phenylpyruvate + L-Glutamate (R00694, EC 2.6.1.1, 2.6.1.9). Catalysed by aspartate aminotransferase: Ferp_1199, Ferp_2446; histidinol-phosphate aminotransferase: Ferp_1628, Ferp_1669.
* 3-(4-Hydroxyphenyl)pyruvate <=> L-Tyrosine. L-Tyrosine + 2-Oxoglutarate <=> 3-(4-Hydroxyphenyl)pyruvate + L-Glutamate (R00734, EC 2.6.1.1, 2.6.1.9). Catalysed by aspartate aminotransferase: Ferp_1199, Ferp_2446; histidinol-phosphate aminotransferase: Ferp_1628, Ferp_1669.
* L-Arogenate => L-Phenylalanine. L-Arogenate <=> L-Phenylalanine + H2O + CO2 (R00691, EC 4.2.1.51). Catalysed by chorismate mutase / prephenate dehydratase: Ferp_2251.
* Indoleglycerol phosphate <=> Indole. Indoleglycerol phosphate <=> Indole + D-Glyceraldehyde 3-phosphate (R02340, EC 4.2.1.20). Catalysed by tryptophan synthase alpha chain: Ferp_2000; tryptophan synthase beta chain: Ferp_1999; tryptophan synthase beta chain: Ferp_1322.
* Indole => L-Tryptophan. L-Serine + Indole <=> L-Tryptophan + H2O (R00674, EC 4.2.1.20). Catalysed by tryptophan synthase alpha chain: Ferp_2000; tryptophan synthase beta chain: Ferp_1999; tryptophan synthase beta chain: Ferp_1322.
* 6-Deoxy-5-ketofructose 1-phosphate + L-Aspartate 4-semialdehyde => 2-Amino-3,7-dideoxy-D-threo-hept-6-ulosonic acid. L-Aspartate 4-semialdehyde + 6-Deoxy-5-ketofructose 1-phosphate <=> 2-Amino-3,7-dideoxy-D-threo-hept-6-ulosonic acid + Hydroxypyruvaldehyde phosphate (R08568, EC 2.2.1.10). Catalysed by fructose-bisphosphate aldolase / 2-amino-3,7-dideoxy-D-threo-hept-6-ulosonate synthase: Ferp_0600.
* 2-Amino-3,7-dideoxy-D-threo-hept-6-ulosonic acid => 3-Dehydroquinate. 2-Amino-3,7-dideoxy-D-threo-hept-6-ulosonic acid + H2O + NAD+ <=> 3-Dehydroquinate + Ammonia + NADH + H+ (R08569, EC 1.4.1.24). Catalysed by 3-dehydroquinate synthase II: Ferp_2249.

[Modules complete in this genome]
* Tryptophan biosynthesis, chorismate => tryptophan (M00023)
